Organism: Devosia soli. Proteins placed by automatic annotation (unreviewed entries).

Other members. Genes: GGR20_001574 (A0A7W6ILN9)

Pathway: urate degradation (purine metabolism) in Devosia soli.
